A KEGG organism pathway
Organism: Urbifossiella limnaea (Prokaryotes > Bacteria > Planctomycetota > Urbifossiella)
The steps and any description are KEGG's general ones. This genome's genes are matched to them by orthology.
Only part of this genome's gene assignments is listed here.

Reactions
  3-Cyano-L-alanine => gamma-Glutamyl-beta-cyanoalanine. 3-Cyano-L-alanine + L-Glutamate <=> gamma-Glutamyl-beta-cyanoalanine + H2O (R03970, EC 2.3.2.2). Catalysed by gamma-glutamyltranspeptidase / glutathione hydrolase: ywrD (ETAA1_34130), ggt (ETAA1_50020).
  3-Aminopropiononitrile => gamma-Glutamyl-beta-aminopropiononitrile. 3-Aminopropiononitrile + L-Glutamate <=> gamma-Glutamyl-beta-aminopropiononitrile + H2O (R03971, EC 2.3.2.2). Catalysed by gamma-glutamyltranspeptidase / glutathione hydrolase: ywrD, ggt.
  Glycine <=> L-Serine. 5,10-Methylenetetrahydrofolate + Glycine + H2O <=> Tetrahydrofolate + L-Serine (R00945, EC 2.1.2.1). Catalysed by glycine hydroxymethyltransferase: glyA (ETAA1_24450).

The pathway described above: Cyanoamino acid metabolism - Urbifossiella limnaea
KEGG pathway uli00460
Class: Metabolism > Metabolism of other amino acids
